Pathway: Riboflavin metabolism - Pseudocercospora fijiensis
KEGG pathway pfj00740
Organism: Pseudocercospora fijiensis (Eukaryotes > Fungi > Ascomycetes > Dothideomycetes)
Projected from a reference pathway through KEGG orthologs, so not all of it need apply to this organism.
Class: Metabolism > Metabolism of cofactors and vitamins

[Riboflavin biosynthesis, fungi, GTP => riboflavin/FMN/FAD (module M00911, partly present)]
Step 1: GTP => 2,5-Diamino-6-(5-phospho-D-ribosylamino)pyrimidin-4(3H)-one. GTP + 4 H2O <=> Formate + 2,5-Diamino-6-(5-phospho-D-ribosylamino)pyrimidin-4(3H)-one + 2 Orthophosphate (R00425, EC 3.5.4.25). Catalysed by GTP cyclohydrolase II: MYCFIDRAFT_48119.
Step 2: 2,5-Diamino-6-(5-phospho-D-ribosylamino)pyrimidin-4(3H)-one => 2,5-Diamino-6-(5-phospho-D-ribitylamino)pyrimidin-4(3H)-one. 2,5-Diamino-6-(5-phospho-D-ribosylamino)pyrimidin-4(3H)-one + NADH + H+ <=> 2,5-Diamino-6-(5-phospho-D-ribitylamino)pyrimidin-4(3H)-one + NAD+ (R09375, EC 1.1.1.302). Catalysed by 2,5-diamino-6-(ribosylamino)-4(3H)-pyrimidinone 5'-phosphate reductase: MYCFIDRAFT_39238. Alternatively: 2,5-Diamino-6-(5-phospho-D-ribosylamino)pyrimidin-4(3H)-one + NADPH + H+ <=> 2,5-Diamino-6-(5-phospho-D-ribitylamino)pyrimidin-4(3H)-one + NADP+ (R09376, EC 1.1.1.302). Catalysed by 2,5-diamino-6-(ribosylamino)-4(3H)-pyrimidinone 5'-phosphate reductase: MYCFIDRAFT_39238.
Step 3: 2,5-Diamino-6-(5-phospho-D-ribitylamino)pyrimidin-4(3H)-one => 5-Amino-6-(5'-phospho-D-ribitylamino)uracil. Reaction R09377. No gene is listed for this step.
Step 4: 5-Amino-6-(5'-phospho-D-ribitylamino)uracil => 5-Amino-6-(1-D-ribitylamino)uracil. Reaction R07280. No gene is listed for this step.
Step 5: New starting compound: D-Ribulose 5-phosphate => L-3,4-Dihydroxybutan-2-one 4-phosphate. D-Ribulose 5-phosphate <=> L-3,4-Dihydroxybutan-2-one 4-phosphate + Formate (R07281, EC 4.1.99.12). Catalysed by 3,4-dihydroxy 2-butanone 4-phosphate synthase: MYCFIDRAFT_41814.
Step 6: 5-Amino-6-(1-D-ribitylamino)uracil + L-3,4-Dihydroxybutan-2-one 4-phosphate => 6,7-Dimethyl-8-(D-ribityl)lumazine. 5-Amino-6-(1-D-ribitylamino)uracil + L-3,4-Dihydroxybutan-2-one 4-phosphate <=> 6,7-Dimethyl-8-(D-ribityl)lumazine + 2 H2O + Orthophosphate (R04457, EC 2.5.1.78). Catalysed by 6,7-dimethyl-8-ribityllumazine synthase: MYCFIDRAFT_70604.
Step 7: 6,7-Dimethyl-8-(D-ribityl)lumazine => Riboflavin. 2 6,7-Dimethyl-8-(D-ribityl)lumazine <=> Riboflavin + 5-Amino-6-(1-D-ribitylamino)uracil (R00066, EC 2.5.1.9). Catalysed by riboflavin synthase: MYCFIDRAFT_61238.
Step 8: Riboflavin => FMN. ATP + Riboflavin <=> ADP + FMN (R00549, EC 2.7.1.26). Catalysed by riboflavin kinase: MYCFIDRAFT_210114.
Step 9: FMN => FAD. ATP + FMN <=> Diphosphate + FAD (R00161, EC 2.7.7.2). Catalysed by FAD synthetase: MYCFIDRAFT_53605.

[Further reactions]
- FMN => Riboflavin. FMN + H2O <=> Riboflavin + Orthophosphate (R00548, EC 3.1.3.2). Catalysed by acid phosphatase: MYCFIDRAFT_119176, MYCFIDRAFT_150978, MYCFIDRAFT_65734; low molecular weight phosphotyrosine protein phosphatase: MYCFIDRAFT_64708.
- Dimethylallyl diphosphate => Dimethylallyl phosphate. Dimethylallyl diphosphate + H2O <=> Dimethylallyl phosphate + Orthophosphate (R12896, EC 3.6.1.-). Catalysed by ADP-ribose diphosphatase: MYCFIDRAFT_44345.
